Organism: Solanum tuberosum
Source: MapMan bin assignment (Mercator4 v7, UniTato)

Genes assigned to this bin (5):
LOC102597896, Soltu.DM.03G005950, Soltu.DM.02G008180, Sotub02g018730, Soltu.DM.07G023500

MapMan bin: Phytohormone action > signalling peptides > NCRP (non-cysteine-rich-peptide) category > CEP-peptide activity > CEP-precursor polypeptide
Identifier: 10.11.1.3.1
Parent bin: Phytohormone action > signalling peptides > NCRP (non-cysteine-rich-peptide) category > CEP-peptide activity
